Organism: Paracoccus aestuarii. Proteins placed by automatic annotation (unreviewed entries).

Member: 3-deoxy-8-phosphooctulonate synthase (EC 2.5.1.55). Genes: kdsA (D3P06_18130, A0A418ZQ46)
  D-arabinose 5-phosphate + phosphoenolpyruvate + H2O = 3-deoxy-alpha-D-manno-2-octulosonate-8-phosphate + phosphate [RHEA:14053]

Pathway: lipopolysaccharide biosynthesis (bacterial outer membrane biogenesis) in Paracoccus aestuarii.
